Organism: Paenalicyclobacillus ferrooxydans. Proteins placed by automatic annotation (unreviewed entries).

Sub-pathway: L-cysteine from L-serine
Step 2 of 2: cysteine synthase (EC 2.5.1.47). Genes: AN477_22040 (A0A0P9CA17), AN477_20855 (A0A0P9EEI4)
  O-acetyl-L-serine + hydrogen sulfide = L-cysteine + acetate [RHEA:14829]

Pathway: L-cysteine biosynthesis (amino-acid biosynthesis) in Paenalicyclobacillus ferrooxydans.
